A KEGG organism pathway
Organism: Kocuria flava (Prokaryotes > Bacteria > Actinomycetota > Kocuria)
Derived from the reference map by orthology, which does not show that the pathway is active here.

[Reactions]
* Propanoyl-CoA <=> Propenoyl-CoA. Propanoyl-CoA + Oxygen <=> Propenoyl-CoA + Hydrogen peroxide (R12356, EC 1.3.3.6). Catalysed by acyl-CoA oxidase: AS188_08055.
* Propenoyl-CoA <=> 3-Hydroxypropionyl-CoA. 3-Hydroxypropionyl-CoA <=> Propenoyl-CoA + H2O (R03045, EC 4.2.1.17). Catalysed by enoyl-CoA hydratase: AS188_01390.
* 3-Oxopropanoate => Acetyl-CoA. 3-Oxopropanoate + CoA + NAD+ <=> Acetyl-CoA + CO2 + NADH + H+ (R00705, EC 1.2.1.18, 1.2.1.27). Catalysed by malonate-semialdehyde dehydrogenase (acetylating) / methylmalonate-semialdehyde dehydrogenase: AS188_02220, AS188_06730.
* 3-Oxopropanoate => Acetyl-CoA. 3-Oxopropanoate + CoA + NADP+ <=> Acetyl-CoA + CO2 + NADPH + H+ (R00706, EC 1.2.1.18). Catalysed by malonate-semialdehyde dehydrogenase (acetylating) / methylmalonate-semialdehyde dehydrogenase: AS188_02220, AS188_06730.
* Propanoyl-CoA => (S)-Methylmalonyl-CoA. ATP + Propanoyl-CoA + HCO3- <=> ADP + Orthophosphate + (S)-Methylmalonyl-CoA (R01859, EC 6.4.1.3). Catalysed by acetyl-CoA/propionyl-CoA/long-chain acyl-CoA carboxylase, biotin carboxylase, biotin carboxyl carrier protein: AS188_04520, AS188_07980; propionyl-CoA/long-chain acyl-CoA carboxylase carboxyl transferase subunit: AS188_08020.
* Oxaloacetate + Propanoyl-CoA <=> 2-Methylcitrate. 2-Methylcitrate + CoA <=> Propanoyl-CoA + Oxaloacetate + H2O (R00931, EC 2.3.3.5). Catalysed by 2-methylcitrate synthase: AS188_08760.
* 2-Methylcitrate => (Z)-But-2-ene-1,2,3-tricarboxylate. 2-Methylcitrate <=> (Z)-But-2-ene-1,2,3-tricarboxylate + H2O (R04424, EC 4.2.1.79). Catalysed by 2-methylcitrate dehydratase: AS188_08770.
* (Z)-But-2-ene-1,2,3-tricarboxylate <=> (2S,3R)-3-Hydroxybutane-1,2,3-tricarboxylate. (2S,3R)-3-Hydroxybutane-1,2,3-tricarboxylate <=> (Z)-But-2-ene-1,2,3-tricarboxylate + H2O (R04425, EC 4.2.1.99). Catalysed by aconitate hydratase A / 2-methylisocitrate dehydratase: acnA (AS188_09255).
* (2S,3R)-3-Hydroxybutane-1,2,3-tricarboxylate <=> Succinate. (2S,3R)-3-Hydroxybutane-1,2,3-tricarboxylate <=> Pyruvate + Succinate (R00409, EC 4.1.3.30). Catalysed by isocitrate/methylisocitrate lyase: AS188_14505; methylisocitrate lyase: AS188_08765.
* Propanoyl-CoA <=> Propionyladenylate. Propionyladenylate + CoA <=> AMP + Propanoyl-CoA (R00926, EC 6.2.1.1, 6.2.1.17). Catalysed by acetyl-CoA synthetase: AS188_00755, AS188_06190, AS188_14775; propionyl-CoA synthetase: prpE (AS188_08780).
* Propionyladenylate <=> Propanoate. ATP + Propanoate <=> Diphosphate + Propionyladenylate (R01354, EC 6.2.1.1, 6.2.1.17). Catalysed by acetyl-CoA synthetase: AS188_00755, AS188_06190, AS188_14775; propionyl-CoA synthetase: prpE.
* Propanoyl phosphate <=> Propanoyl-CoA. Propanoyl-CoA + Orthophosphate <=> Propanoyl phosphate + CoA (R00921, EC 2.3.1.8). Catalysed by phosphate acetyltransferase: AS188_01595.
* Thiamin diphosphate + 2-Oxobutanoate => 2-(alpha-Hydroxypropyl)thiamine diphosphate. 2-Oxobutanoate + Thiamin diphosphate <=> 2-(alpha-Hydroxypropyl)thiamine diphosphate + CO2 (R10996, EC 1.2.4.4). Catalysed by 2-oxoisovalerate dehydrogenase E1 component subunit alpha: AS188_00100, AS188_05140; 2-oxoisovalerate dehydrogenase E1 component subunit beta: AS188_00095, AS188_05135.
* 2-(alpha-Hydroxypropyl)thiamine diphosphate + Enzyme N6-(lipoyl)lysine <=> Enzyme N6-(S-propyldihydrolipoyl)lysine + Thiamin diphosphate (R10997, EC 1.2.4.4). Catalysed by 2-oxoisovalerate dehydrogenase E1 component subunit alpha: AS188_00100, AS188_05140; 2-oxoisovalerate dehydrogenase E1 component subunit beta: AS188_00095, AS188_05135.
* Enzyme N6-(S-propyldihydrolipoyl)lysine => Enzyme N6-(dihydrolipoyl)lysine + Propanoyl-CoA. Propanoyl-CoA + Enzyme N6-(dihydrolipoyl)lysine <=> CoA + Enzyme N6-(S-propyldihydrolipoyl)lysine (R10998, EC 2.3.1.168). Catalysed by 2-oxoisovalerate dehydrogenase E2 component (dihydrolipoyl transacylase): AS188_00090, AS188_05130.
* Enzyme N6-(dihydrolipoyl)lysine => Enzyme N6-(lipoyl)lysine. Enzyme N6-(dihydrolipoyl)lysine + NAD+ <=> Enzyme N6-(lipoyl)lysine + NADH + H+ (R07618, EC 1.8.1.4). Catalysed by dihydrolipoyl dehydrogenase: AS188_09125.
* Propanoate <=> Propanoyl phosphate. ATP + Propanoate <=> ADP + Propanoyl phosphate (R01353, EC 2.7.2.1). Catalysed by acetate kinase: AS188_01600.
* beta-Alanine <=> 3-Oxopropanoate. beta-Alanine + 2-Oxoglutarate <=> 3-Oxopropanoate + L-Glutamate (R00908, EC 2.6.1.19). Catalysed by 4-aminobutyrate aminotransferase: AS188_01315; 4-aminobutyrate aminotransferase / (S)-3-amino-2-methylpropionate transaminase / 5-aminovalerate transaminase: AS188_05905.
* Acetyl-CoA => Malonyl-CoA. ATP + Acetyl-CoA + HCO3- <=> ADP + Orthophosphate + Malonyl-CoA (R00742, EC 6.4.1.2). Catalysed by acetyl-CoA carboxylase, biotin carboxylase subunit: AS188_04215; acetyl-CoA carboxylase biotin carboxyl carrier protein: AS188_04220; acetyl-CoA/propionyl-CoA/long-chain acyl-CoA carboxylase, biotin carboxylase, biotin carboxyl carrier protein: AS188_04520, AS188_07980.
* (S)-Methylmalonate semialdehyde => Propanoyl-CoA. (S)-Methylmalonate semialdehyde + CoA + NAD+ <=> Propanoyl-CoA + CO2 + NADH + H+ (R00935, EC 1.2.1.27). Catalysed by malonate-semialdehyde dehydrogenase (acetylating) / methylmalonate-semialdehyde dehydrogenase: AS188_02220, AS188_06730.
* Succinate <=> Succinyl-CoA. ATP + Succinate + CoA <=> ADP + Orthophosphate + Succinyl-CoA (R00405, EC 6.2.1.5). Catalysed by succinyl-CoA synthetase alpha subunit: AS188_06695; succinyl-CoA synthetase beta subunit: AS188_06690.
* 2-Hydroxybutanoic acid <=> 2-Oxobutanoate. 2-Hydroxybutanoic acid + NAD+ <=> 2-Oxobutanoate + NADH + H+ (R01000, EC 1.1.1.27). Catalysed by L-lactate dehydrogenase: AS188_01080, AS188_14520.

The pathway described above: Propanoate metabolism - Kocuria flava
KEGG pathway kfv00640
Class: Metabolism > Carbohydrate metabolism

[Modules complete in this genome]
* Methylcitrate cycle (M00982)
